Organism: Saccharum spontaneum
Source: MapMan bin assignment (PLAZA 5.0)

Genes assigned to this bin (2):
- Sspon.08G0019290-1B
- Sspon.08G0019290-2D

MapMan bin: RNA processing > mRNA silencing > transacting siRNA pathway > ssRNA polymerase (RDR6)
Identifier: 16.9.1.1
Parent bin: RNA processing > mRNA silencing > transacting siRNA pathway
